# Oxidative phosphorylation - Caballeronia cordobensis
KEGG pathway bue00190
Organism: Caballeronia cordobensis (Prokaryotes > Bacteria > Betaproteobacteria > Caballeronia)
The steps and any description are KEGG's general ones. This genome's genes are matched to them by orthology.
Class: Metabolism > Energy metabolism

## Reactions
Succinate + Quinone => Fumarate + Hydroquinone. Quinone + Succinate <=> Hydroquinone + Fumarate (R02164, EC 1.3.5.1). Catalysed by succinate dehydrogenase flavoprotein subunit: BRPE67_BCDS15630, BRPE67_CCDS01310; succinate dehydrogenase iron-sulfur subunit: BRPE67_BCDS15620, BRPE67_CCDS01320; succinate dehydrogenase cytochrome b subunit: BRPE67_BCDS15650, BRPE67_CCDS01290; succinate dehydrogenase membrane anchor subunit: BRPE67_BCDS15640, BRPE67_CCDS01300.
Ubiquinone + NADH + H+ => Ubiquinol + NAD+. Ubiquinone + NADH + H+ + 4 H+ <=> Ubiquinol + NAD+ + 4 H+ (R11945, EC 7.1.1.2). Catalysed by NADH-quinone oxidoreductase subunit A: nuoA (BRPE67_ACDS17490); NADH-quinone oxidoreductase subunit B: nuoB (BRPE67_ACDS17480); NADH-quinone oxidoreductase subunit C: nuoC (BRPE67_ACDS17470); NADH-quinone oxidoreductase subunit D: nuoD (BRPE67_ACDS17460); NADH-quinone oxidoreductase subunit E: BRPE67_ACDS17450; NADH-quinone oxidoreductase subunit F: BRPE67_ACDS17440; NADH-quinone oxidoreductase subunit G: BRPE67_ACDS17430; NADH-quinone oxidoreductase subunit H: nuoH (BRPE67_ACDS17420); NADH-quinone oxidoreductase subunit I: nuoI (BRPE67_ACDS17410); NADH-quinone oxidoreductase subunit J: BRPE67_ACDS17400; NADH-quinone oxidoreductase subunit K: nuoK (BRPE67_ACDS17390); NADH-quinone oxidoreductase subunit L: BRPE67_ACDS17380; NADH-quinone oxidoreductase subunit M: BRPE67_ACDS17370, BRPE67_CCDS01790; NADH-quinone oxidoreductase subunit N: nuoN (BRPE67_ACDS17360).

## Other genes on the map
BRPE67_CCDS02350: NADH dehydrogenase [K03885; EC 1.6.5.9]
BRPE67_DCDS11940: FAD-dependent pyridine nucleotide-disulfide oxidoreductase [K03885; EC 1.6.5.9]
BRPE67_BCDS12770: FAD-dependent pyridine nucleotide-disulfide oxidoreductase [K03885; EC 1.6.5.9]
BRPE67_BCDS14980: NADH dehydrogenase [K03885; EC 1.6.5.9]
BRPE67_CCDS01810: NADH dehydrogenase [K03885; EC 1.6.5.9]
BRPE67_ACDS24370: ubiquinol-cytochrome c reductase iron-sulfur subunit [K00411; EC 7.1.1.8]
BRPE67_ACDS24360: cytochrome b [K00412]
BRPE67_ACDS24350: cytochrome c1 [K00413]
ctaB (BRPE67_ACDS02110): protoheme IX farnesyltransferase [K02257; EC 2.5.1.141]
BRPE67_DCDS12610: putative cytochrome o ubiquinol oxidase protein [K02300]
BRPE67_ECDS04180: cytochrome c oxidase subunit III [K02276; EC 7.1.1.9]
BRPE67_ACDS02060: cytochrome c oxidase subunit III [K02276; EC 7.1.1.9]
BRPE67_ECDS00410: putative cytochrome c oxidase subunit I [K02276; EC 7.1.1.9]
BRPE67_ECDS01180: putative cytochrome c oxidase subunit I [K02276; EC 7.1.1.9]
BRPE67_BCDS07300: cytochrome c oxidase, subunit I [K02274; EC 7.1.1.9]
BRPE67_ACDS02020: cytochrome c oxidase, subunit I [K02274; EC 7.1.1.9]
BRPE67_ECDS04170: cytochrome c oxidase, subunit I [K15408; EC 7.1.1.9]
BRPE67_ECDS00420: cytochrome c oxidase, subunit I [K15408; EC 7.1.1.9]
BRPE67_ECDS01190: cytochrome c oxidase subunit I [K15408; EC 7.1.1.9]
BRPE67_ECDS04160: putative cytochrome c oxidase polypeptide II [K02275; EC 7.1.1.9]
BRPE67_ECDS01200: cytochrome c oxidase subunit II [K02275; EC 7.1.1.9]
BRPE67_BCDS07290: cytochrome c oxidase, subunit II [K02275; EC 7.1.1.9]
BRPE67_ECDS00430: cytochrome c oxidase, subunit II [K02275; EC 7.1.1.9]
BRPE67_ACDS02010: cytochrome c oxidase subunit 2 [K02275; EC 7.1.1.9]
BRPE67_ACDS02040: cytochrome c oxidase assembly protein [K02258]
BRPE67_ACDS02100: cytochrome oxidase assembly [K02259; EC 1.17.99.9]
BRPE67_DCDS12600: cytochrome o ubiquinol oxidase, subunit III [K02299]
BRPE67_DCDS12590: cytochrome-c oxidase [K02298; EC 7.1.1.3]
BRPE67_DCDS12580: ubiquinol oxidase [K02297; EC 7.1.1.3]
BRPE67_BCDS03690: cytochrome bd ubiquinol oxidase subunit I [K00425; EC 7.1.1.7]
BRPE67_ACDS18520: cytochrome bd ubiquinol oxidase, subunit I [K00425; EC 7.1.1.7]
BRPE67_BCDS06900: cytochrome bd ubiquinol oxidase subunit I [K00425; EC 7.1.1.7]
BRPE67_DCDS05530: cytochrome bd ubiquinol oxidase subunit I [K00425; EC 7.1.1.7]
BRPE67_BCDS03680: cytochrome bd quinol oxidase subunit 2 apoprotein [K00426; EC 7.1.1.7]
BRPE67_ACDS18530: cyanide-insensitive cytochrome bd-type quinol oxidase subunit II [K00426; EC 7.1.1.7]
BRPE67_BCDS06890: cytochrome d ubiquinol oxidase, subunit II [K00426; EC 7.1.1.7]
BRPE67_DCDS05520: cytochrome bd ubiquinol oxidase subunit II [K00426; EC 7.1.1.7]
BRPE67_ACDS28080: cytochrome c class I [K08738]
BRPE67_CCDS00180: cytochrome c class I [K08738]
BRPE67_ACDS13630: putative cytochrome c552 [K08738]
BRPE67_ACDS13810: putative cytochrome c552 [K08738]
BRPE67_CCDS10380: cache type 2 domain-containing protein [K08738]
atpA (BRPE67_ACDS27000): ATP synthase subunit alpha [K02111; EC 7.1.2.2, 7.2.2.1]
atpD (BRPE67_ACDS26980): ATP synthase subunit beta [K02112; EC 7.1.2.2, 7.2.2.1]
atpG (BRPE67_ACDS26990): ATP synthase gamma chain [K02115]
atpH (BRPE67_ACDS27010): ATP synthase subunit delta [K02113]
atpC (BRPE67_ACDS26970): ATP synthase epsilon chain [K02114]
atpB (BRPE67_ACDS27040): ATP synthase subunit a [K02108]
atpF (BRPE67_ACDS27020): ATP synthase subunit b [K02109]
BRPE67_ACDS27030: ATP synthase F0, C subunit [K02110]
ppa (BRPE67_ACDS20780): inorganic pyrophosphatase [K01507; EC 3.6.1.1]
ppk (BRPE67_ACDS19140): polyphosphate kinase [K00937; EC 2.7.4.1]
BRPE67_DCDS04500: uncharacterized protein [K22468; EC 2.7.4.34]
BRPE67_DCDS08940: uncharacterized protein [K22468; EC 2.7.4.34]
BRPE67_BCDS06540: putative uncharacterized protein [K22468; EC 2.7.4.34]

## Modules complete in this genome
NADH:quinone oxidoreductase, prokaryotes (M00144)
Succinate dehydrogenase, prokaryotes (M00149)
Cytochrome bc1 complex respiratory unit (M00151)
Cytochrome c oxidase, prokaryotes (M00155)
Cytochrome o ubiquinol oxidase (M00417)
F-type ATPase, prokaryotes and chloroplasts (M00157)
